Pathway: Indole alkaloid biosynthesis - Colletotrichum destructivum
KEGG pathway cdet00901
Organism: Colletotrichum destructivum (Eukaryotes > Fungi > Ascomycetes > Sordariomycetes)
Derived from the reference map by orthology, which does not show that the pathway is active here.
Class: Metabolism > Biosynthesis of other secondary metabolites

[Reactions]
L-Tryptophan => Tryptamine. L-Tryptophan <=> Tryptamine + CO2 (R00685, EC 4.1.1.105, 4.1.1.28). Catalysed by aromatic-L-amino-acid/L-tryptophan decarboxylase: CDEST_05379 (87941882).
